A KEGG organism pathway
Organism: Nocardia yamanashiensis (Prokaryotes > Bacteria > Actinomycetota > Nocardia)
The steps and any description are KEGG's general ones. This genome's genes are matched to them by orthology.

[Reaction sequence 1]
(1) Pyruvate => (S)-2-Acetolactate. (S)-2-Acetolactate + CO2 <=> 2 Pyruvate (R00226, EC 2.2.1.6). Catalysed by acetolactate synthase I/II/III large subunit: LTV02_00730, LTV02_17095, LTV02_32560; acetolactate synthase I/III small subunit: ilvN (LTV02_00735).
(2) (S)-2-Acetolactate <=> 3-Hydroxy-3-methyl-2-oxobutanoic acid (R05071, EC 1.1.1.86). Catalysed by ketol-acid reductoisomerase: ilvC (LTV02_00740).
(3) 3-Hydroxy-3-methyl-2-oxobutanoic acid <=> (R)-2,3-Dihydroxy-3-methylbutanoate. (R)-2,3-Dihydroxy-3-methylbutanoate + NADP+ <=> 3-Hydroxy-3-methyl-2-oxobutanoic acid + NADPH + H+ (R04440, EC 1.1.1.86). Catalysed by ketol-acid reductoisomerase: ilvC.
* Alternative to steps 2-3: (S)-2-Acetolactate => (R)-2,3-Dihydroxy-3-methylbutanoate. (R)-2,3-Dihydroxy-3-methylbutanoate + NADP+ <=> (S)-2-Acetolactate + NADPH + H+ (R04439, EC 1.1.1.86). Catalysed by ketol-acid reductoisomerase: ilvC.
(4) (R)-2,3-Dihydroxy-3-methylbutanoate => 3-Methyl-2-oxobutanoic acid. (R)-2,3-Dihydroxy-3-methylbutanoate <=> 3-Methyl-2-oxobutanoic acid + H2O (R04441, EC 4.2.1.9). Catalysed by dihydroxy-acid dehydratase: ilvD (LTV02_00720), ilvD (LTV02_15320).
(5) 3-Methyl-2-oxobutanoic acid => L-Valine. L-Valine + 2-Oxoglutarate <=> 3-Methyl-2-oxobutanoic acid + L-Glutamate (R01214, EC 2.6.1.42). Catalysed by branched-chain amino acid aminotransferase: LTV02_33935.
(6) New starting compound: 2-Oxobutanoate => (S)-2-Aceto-2-hydroxybutanoate. Pyruvate + 2-Oxobutanoate <=> (S)-2-Aceto-2-hydroxybutanoate + CO2 (R08648, EC 2.2.1.6). Catalysed by acetolactate synthase I/II/III large subunit: LTV02_00730, LTV02_17095, LTV02_32560; acetolactate synthase I/III small subunit: ilvN.
(7) (S)-2-Aceto-2-hydroxybutanoate <=> (R)-3-Hydroxy-3-methyl-2-oxopentanoate (R05069, EC 1.1.1.86). Catalysed by ketol-acid reductoisomerase: ilvC.
(8) (R)-3-Hydroxy-3-methyl-2-oxopentanoate <=> (R)-2,3-Dihydroxy-3-methylpentanoate. (R)-2,3-Dihydroxy-3-methylpentanoate + NADP+ <=> (R)-3-Hydroxy-3-methyl-2-oxopentanoate + NADPH + H+ (R05068, EC 1.1.1.86). Catalysed by ketol-acid reductoisomerase: ilvC.
(9) (R)-2,3-Dihydroxy-3-methylpentanoate => (S)-3-Methyl-2-oxopentanoic acid. (R)-2,3-Dihydroxy-3-methylpentanoate <=> (S)-3-Methyl-2-oxopentanoic acid + H2O (R05070, EC 4.2.1.9). Catalysed by dihydroxy-acid dehydratase: ilvD.
(10) (S)-3-Methyl-2-oxopentanoic acid => L-Isoleucine. L-Isoleucine + 2-Oxoglutarate <=> (S)-3-Methyl-2-oxopentanoic acid + L-Glutamate (R02199, EC 2.6.1.42). Catalysed by branched-chain amino acid aminotransferase: LTV02_33935.

[Reaction sequence 2]
(1) 3-Methyl-2-oxobutanoic acid + Acetyl-CoA => alpha-Isopropylmalate. alpha-Isopropylmalate + CoA <=> Acetyl-CoA + 3-Methyl-2-oxobutanoic acid + H2O (R01213, EC 2.3.3.13). Catalysed by 2-isopropylmalate synthase: leuA (LTV02_30055).
(2) alpha-Isopropylmalate <=> (2R,3S)-3-Isopropylmalate. alpha-Isopropylmalate <=> 2-Isopropylmaleate + H2O (R03968, EC 4.2.1.33). Catalysed by 3-isopropylmalate/(R)-2-methylmalate dehydratase large subunit: leuC (LTV02_00960); 3-isopropylmalate/(R)-2-methylmalate dehydratase small subunit: leuD (LTV02_00965). Then: (2R,3S)-3-Isopropylmalate <=> 2-Isopropylmaleate + H2O (R04001, EC 4.2.1.33). Catalysed by 3-isopropylmalate/(R)-2-methylmalate dehydratase large subunit: leuC; 3-isopropylmalate/(R)-2-methylmalate dehydratase small subunit: leuD.
(3) (2R,3S)-3-Isopropylmalate => 4-Methyl-2-oxopentanoate. (2R,3S)-3-Isopropylmalate + NAD+ <=> (2S)-2-Isopropyl-3-oxosuccinate + NADH + H+ (R04426, EC 1.1.1.85). Catalysed by 3-isopropylmalate dehydrogenase: LTV02_35325, LTV02_00920. Then: 4-Methyl-2-oxopentanoate + CO2 <=> (2S)-2-Isopropyl-3-oxosuccinate (R01652). Non-enzymatic.

[Reaction sequence 3 (genes listed for only part of it)]
(1) Pyruvate => (R)-2-Methylmalate. Reaction R07399. No gene is listed for this step.
(2) (R)-2-Methylmalate => 2-Methylmaleate. (R)-2-Methylmalate <=> 2-Methylmaleate + H2O (R03896, EC 4.2.1.35). Catalysed by 3-isopropylmalate/(R)-2-methylmalate dehydratase large subunit: leuC; 3-isopropylmalate/(R)-2-methylmalate dehydratase small subunit: leuD.
(3) 2-Methylmaleate => D-erythro-3-Methylmalate. 2-Methylmaleate + H2O <=> D-erythro-3-Methylmalate (R03898, EC 4.2.1.35). Catalysed by 3-isopropylmalate/(R)-2-methylmalate dehydratase large subunit: leuC; 3-isopropylmalate/(R)-2-methylmalate dehydratase small subunit: leuD.
(4) D-erythro-3-Methylmalate => 2-Oxobutanoate. 2-Oxobutanoate + CO2 + NADH + H+ <=> D-erythro-3-Methylmalate + NAD+ (R00994, EC 1.1.1.85). Catalysed by 3-isopropylmalate dehydrogenase: LTV02_35325, LTV02_00920.

[Further reactions]
* L-Threonine => 2-Oxobutanoate. L-Threonine <=> 2-Oxobutanoate + Ammonia (R00996, EC 4.3.1.19). Catalysed by threonine dehydratase: ilvA (LTV02_34850), ilvA (LTV02_35870), LTV02_37975, LTV02_04680.
* 3-Methyl-2-oxobutanoic acid <=> L-Valine. L-Valine + Pyruvate <=> 3-Methyl-2-oxobutanoic acid + L-Alanine (R01215, EC 2.6.1.66). Catalysed by alanine-synthesizing transaminase: LTV02_04605, LTV02_32960.
* L-Leucine <=> 4-Methyl-2-oxopentanoate. L-Leucine + 2-Oxoglutarate <=> 4-Methyl-2-oxopentanoate + L-Glutamate (R01090, EC 2.6.1.42). Catalysed by branched-chain amino acid aminotransferase: LTV02_33935.

[Compounds on the reference map, across all species]
Pyruvate; Acetyl-CoA; 2-Oxobutanoate; L-Leucine; 3-Methyl-2-oxobutanoic acid; L-Valine; L-Threonine; 4-Methyl-2-oxopentanoate; L-Isoleucine; (S)-3-Methyl-2-oxopentanoic acid; 2-Methylmaleate; alpha-Isopropylmalate; (R)-2-Methylmalate; 2-Isopropylmaleate; 3-Hydroxy-3-methyl-2-oxobutanoic acid; (2S)-2-Isopropyl-3-oxosuccinate; (R)-2,3-Dihydroxy-3-methylbutanoate; (2R,3S)-3-Isopropylmalate; (S)-2-Aceto-2-hydroxybutanoate; (R)-2,3-Dihydroxy-3-methylpentanoate; (S)-2-Acetolactate; D-erythro-3-Methylmalate; (R)-3-Hydroxy-3-methyl-2-oxopentanoate

This pathway is Valine, leucine and isoleucine biosynthesis - Nocardia yamanashiensis.
KEGG pathway nya00290
Class: Metabolism > Amino acid metabolism

[Modules complete in this genome]
* Valine/isoleucine biosynthesis, pyruvate => valine / 2-oxobutanoate => isoleucine (M00019)
* Isoleucine biosynthesis, threonine => 2-oxobutanoate => isoleucine (M00570)
* Leucine biosynthesis, 2-oxoisovalerate => 2-oxoisocaproate (M00432)

[Related pathways]
* Glycine, serine and threonine metabolism; Valine, leucine and isoleucine degradation; Pyruvate metabolism
